Menaquinone biosynthesis in Aureimonas phyllosphaerae

Class: Quinol/quinone metabolism. Proteins placed by automatic annotation (unreviewed entries).

Sub-pathway: menaquinol from 1,4-dihydroxy-2-naphthoate
Step 2 of 2: demethylmenaquinone methyltransferase (EC 2.1.1.163); 2-methoxy-6-polyprenyl-1,4-benzoquinol methylase (EC 2.1.1.201). Genes: ubiE (GGR05_003677, A0A7W6C166)
  a 2-demethylmenaquinol + S-adenosyl-L-methionine = a menaquinol + S-adenosyl-L-homocysteine + H(+) [RHEA:42640]
  a 2-methoxy-6-(all-trans-polyprenyl)benzene-1,4-diol + S-adenosyl-L-methionine = a 5-methoxy-2-methyl-3-(all-trans-polyprenyl)benzene-1,4-diol + S-adenosyl-L-homocysteine + H(+) [RHEA:28286]
